A KEGG organism pathway
Organism: Kribbella sp. CA-293567 (Prokaryotes > Bacteria > Actinomycetota > Kribbella)
Projected from a reference pathway through KEGG orthologs, so not all of it need apply to this organism.
Only part of this genome's gene assignments is listed here.

Reactions
  D-Glucose 1-phosphate => dTDP-glucose. dTTP + D-Glucose 1-phosphate <=> Diphosphate + dTDP-glucose (R02328, EC 2.7.7.24). Catalysed by glucose-1-phosphate thymidylyltransferase: rfbA (OX958_34445).

Name of this pathway: Polyketide sugar unit biosynthesis - Kribbella sp. CA-293567
KEGG pathway kri00523
Class: Metabolism > Metabolism of terpenoids and polyketides
